Organism: Triticum aestivum
Source: MapMan bin assignment (PLAZA 5.0)

Catalytic component CNX6 (3):
LOC123101328 LOC123121368 LOC123116104

Sulfur carrier component CNX7 (3):
- LOC123137718 (molybdopterin synthase sulfur carrier subunit)
- LOC123145008 (molybdopterin synthase sulfur carrier subunit)
- LOC123127918 (molybdopterin synthase sulfur carrier subunit)

MapMan bin: Coenzyme metabolism > molybdenum cofactor biosynthesis > molybdopterin biosynthesis > molybdopterin synthase complex
Identifier: 7.1.2.2
Parent bin: Coenzyme metabolism > molybdenum cofactor biosynthesis > molybdopterin biosynthesis
Child terms with annotated genes: Coenzyme metabolism > molybdenum cofactor biosynthesis > molybdopterin biosynthesis > molybdopterin synthase complex > catalytic component CNX6 (3); Coenzyme metabolism > molybdenum cofactor biosynthesis > molybdopterin biosynthesis > molybdopterin synthase complex > sulfur carrier component CNX7 (3)
